A KEGG organism pathway
Organism: Acidithiobacillus thiooxidans (Prokaryotes > Bacteria > other Pseudomonadota > Acidithiobacillus)
Genes are placed on KEGG's reference pathway by orthology. The organism may not use every step.

Reaction sequence 1 (genes listed for only part of it)
1. Formaldehyde => Glycerone. Reaction R01440. No gene is listed for this step.
2. Glycerone => Glycerone phosphate. Reaction R01011. No gene is listed for this step.
3. Glycerone phosphate <=> D-Fructose 1,6-bisphosphate. D-Fructose 1,6-bisphosphate <=> Glycerone phosphate + D-Glyceraldehyde 3-phosphate (R01068, EC 4.1.2.13). Catalysed by fructose-bisphosphate aldolase, class II: fba (GCD22_03674).
4. D-Fructose 1,6-bisphosphate => D-Fructose 6-phosphate. D-Fructose 1,6-bisphosphate + H2O <=> D-Fructose 6-phosphate + Orthophosphate (R00762, EC 3.1.3.11). Catalysed by fructose-1,6-bisphosphatase II: glpX (GCD22_03669); fructose-1,6-bisphosphatase I: fbp (GCD22_00261).

Further reactions
Glycine => L-Serine. 5,10-Methylenetetrahydrofolate + Glycine + H2O <=> Tetrahydrofolate + L-Serine (R00945, EC 2.1.2.1). Catalysed by glycine hydroxymethyltransferase: glyA (GCD22_00382).
2-Phospho-D-glycerate <=> Phosphoenolpyruvate. 2-Phospho-D-glycerate <=> Phosphoenolpyruvate + H2O (R00658, EC 4.2.1.11). Catalysed by enolase 1/2/3: eno (GCD22_02943), eno2 (GCD22_02082).
Phosphoenolpyruvate => Oxaloacetate. Orthophosphate + Oxaloacetate <=> H2O + Phosphoenolpyruvate + CO2 (R00345, EC 4.1.1.31). Catalysed by phosphoenolpyruvate carboxylase: ppc (GCD22_00991).
Coenzyme M 7-mercaptoheptanoylthreonine-phosphate heterodisulfide => Coenzyme B + Coenzyme M. Coenzyme B + Coenzyme M + 2 Oxidized ferredoxin <=> Coenzyme M 7-mercaptoheptanoylthreonine-phosphate heterodisulfide + 2 Reduced ferredoxin + 2 H+ (R11931, EC 1.8.7.3). Catalysed by heterodisulfide reductase subunit A2: hdrA (GCD22_03148), hdrA (GCD22_03279); heterodisulfide reductase subunit B2: hdrB1 (GCD22_02661), hdrB (GCD22_03145), hdrB1 (GCD22_03149), hdrB1 (GCD22_03192), hdrB1 (GCD22_01577); heterodisulfide reductase subunit C2: GCD22_03150, hdlC (GCD22_03146).
Coenzyme M 7-mercaptoheptanoylthreonine-phosphate heterodisulfide => Coenzyme B + Coenzyme M. Coenzyme B + Coenzyme M + 2 Coenzyme F420 + 2 Reduced ferredoxin + 2 H+ <=> Coenzyme M 7-mercaptoheptanoylthreonine-phosphate heterodisulfide + 2 Reduced coenzyme F420 + 2 Oxidized ferredoxin (R11928, EC 1.8.98.4). Catalysed by heterodisulfide reductase subunit A2: hdrA; heterodisulfide reductase subunit B2: hdrB1, hdrB; heterodisulfide reductase subunit C2: GCD22_03150, hdlC.
Coenzyme M 7-mercaptoheptanoylthreonine-phosphate heterodisulfide => Coenzyme B + Coenzyme M. Coenzyme B + Coenzyme M + 2 Reduced ferredoxin + 2 H+ <=> Coenzyme M 7-mercaptoheptanoylthreonine-phosphate heterodisulfide + 2 Oxidized ferredoxin + 2 Hydrogen (R11943, EC 1.8.98.5). Catalysed by heterodisulfide reductase subunit A2: hdrA; heterodisulfide reductase subunit B2: hdrB1, hdrB; heterodisulfide reductase subunit C2: GCD22_03150, hdlC.
Coenzyme M 7-mercaptoheptanoylthreonine-phosphate heterodisulfide => Coenzyme B + Coenzyme M. Coenzyme B + Coenzyme M + 2 Reduced ferredoxin + 2 CO2 + 2 H+ <=> Coenzyme M 7-mercaptoheptanoylthreonine-phosphate heterodisulfide + 2 Oxidized ferredoxin + 2 Formate (R11944, EC 1.8.98.6). Catalysed by heterodisulfide reductase subunit A2: hdrA; heterodisulfide reductase subunit B2: hdrB1, hdrB; heterodisulfide reductase subunit C2: GCD22_03150, hdlC.
Acetate <=> Acetyl phosphate. ATP + Acetate <=> ADP + Acetyl phosphate (R00315, EC 2.7.2.1). Catalysed by acetate kinase: ackA (GCD22_02077).
Acetate <=> Acetyl-CoA. ATP + Acetate + CoA <=> AMP + Diphosphate + Acetyl-CoA (R00235, EC 6.2.1.1). Catalysed by acetyl-CoA synthetase: acsA (GCD22_01400).
D-Fructose 6-phosphate => D-Fructose 1,6-bisphosphate. ATP + D-Fructose 6-phosphate <=> ADP + D-Fructose 1,6-bisphosphate (R00756, EC 2.7.1.11). Catalysed by 6-phosphofructokinase 2: fruK (GCD22_02079).
3-Phosphonooxypyruvate => O-Phospho-L-serine. O-Phospho-L-serine + 2-Oxoglutarate <=> 3-Phosphonooxypyruvate + L-Glutamate (R04173, EC 2.6.1.52). Catalysed by phosphoserine aminotransferase: serC (GCD22_02435).
L-Serine => 5,10-Methylenetetrahydromethanopterin. L-Serine + 5,6,7,8-Tetrahydromethanopterin <=> 5,10-Methylenetetrahydromethanopterin + Glycine + H2O (R09099, EC 2.1.2.1). Catalysed by glycine hydroxymethyltransferase: glyA.
2-Phospho-D-glycerate <=> 3-Phospho-D-glycerate (R01518, EC 5.4.2.12). Catalysed by 2,3-bisphosphoglycerate-independent phosphoglycerate mutase: gpmI (GCD22_03224), gpmI (GCD22_01310).
Pyruvate => Phosphoenolpyruvate. ATP + Pyruvate + H2O <=> AMP + Phosphoenolpyruvate + Orthophosphate (R00199, EC 2.7.9.2). Catalysed by pyruvate, water dikinase: ppsA (GCD22_01311), ppsA (GCD22_02019).
S-(Hydroxymethyl)glutathione => S-Formylglutathione. S-(Hydroxymethyl)glutathione + NAD+ <=> S-Formylglutathione + NADH + H+ (R06983, EC 1.1.1.284). Catalysed by S-(hydroxymethyl)glutathione dehydrogenase / alcohol dehydrogenase: adhI (GCD22_03728).
S-Formylglutathione => Formate. S-Formylglutathione + H2O <=> Formate + Glutathione (R00527, EC 3.1.2.12). Catalysed by S-formylglutathione hydrolase: esd (GCD22_03729).

Name of this pathway: Methane metabolism - Acidithiobacillus thiooxidans
KEGG pathway atx00680
Class: Metabolism > Energy metabolism
